# Protein translocation > chloroplast > outer envelope TOC translocation system > receptor GTPase (Toc33/Toc34)

Organism: Chlamydomonas reinhardtii
Source: MapMan bin assignment (PLAZA 5.0)

Genes assigned to this bin (1):
- CHLRE_06g252200v5 (uncharacterized protein)

Identifier: 23.1.2.3
Parent bin: Protein translocation > chloroplast > outer envelope TOC translocation system
